L-arginine biosynthesis in Methanobrevibacter cuticularis

Class: Amino-acid biosynthesis. Proteins placed by automatic annotation (unreviewed entries).

Sub-pathway: N(2)-acetyl-L-ornithine from L-glutamate
Step 2 of 4: acetylglutamate kinase (EC 2.7.2.8). Genes: argB_2 (MBCUT_03650, A0A166EY57)
  N-acetyl-L-glutamate + ATP = N-acetyl-L-glutamyl 5-phosphate + ADP [RHEA:14629]
Step 3 of 4: N-acetyl-gamma-glutamyl-phosphate reductase (EC 1.2.1.38). Genes: argC (MBCUT_17810, A0A166CXV7)
  N-acetyl-L-glutamate 5-semialdehyde + phosphate + NADP(+) = N-acetyl-L-glutamyl 5-phosphate + NADPH + H(+) [RHEA:21588]
Step 4 of 4: acetylornithine transaminase (EC 2.6.1.11). Genes: argD (MBCUT_11930, A0A166DSW2)
  N(2)-acetyl-L-ornithine + 2-oxoglutarate = N-acetyl-L-glutamate 5-semialdehyde + L-glutamate [RHEA:18049]

Sub-pathway: carbamoyl phosphate from bicarbonate
Step 1 of 1: carbamoyl-phosphate synthase (glutamine-hydrolyzing) (EC 6.3.5.5). Genes: carA (MBCUT_16450, A0A166D496)
  hydrogencarbonate + L-glutamine + 2 ATP + H2O = carbamoyl phosphate + L-glutamate + 2 ADP + phosphate + 2 H(+) [RHEA:18633]
  L-glutamine + H2O = L-glutamate + NH4(+) [RHEA:15889]
Step 1 of 1: carbamoyl-phosphate synthase (glutamine-hydrolyzing) (EC 6.3.5.5); carbamoyl-phosphate synthase (ammonia) (EC 6.3.4.16). Genes: carB_3 (MBCUT_16440, A0A166D484)
  hydrogencarbonate + L-glutamine + 2 ATP + H2O = carbamoyl phosphate + L-glutamate + 2 ADP + phosphate + 2 H(+) [RHEA:18633]
  hydrogencarbonate + NH4(+) + 2 ATP = carbamoyl phosphate + 2 ADP + phosphate + 2 H(+) [RHEA:18029]

Sub-pathway: L-arginine from L-ornithine and carbamoyl phosphate
Step 2 of 3: argininosuccinate synthase (EC 6.3.4.5). Genes: argG (MBCUT_13570, A0A166DJA8)
  L-citrulline + L-aspartate + ATP = 2-(N(omega)-L-arginino)succinate + AMP + diphosphate + H(+) [RHEA:10932]
Step 3 of 3: argininosuccinate lyase (EC 4.3.2.1). Genes: argH1 (MBCUT_17300, A0A166CKS7)
  2-(N(omega)-L-arginino)succinate = fumarate + L-arginine [RHEA:24020]
